# Latilactobacillus curvatus IRG2

Carbohydrate-active enzymes of this genome, by CAZy family (locus or protein name [GenBank protein]).
Taxonomy ID: 28038
Lineage: cellular organisms; Bacteria; Bacillati; Bacillota; Bacilli; Lactobacillales; Lactobacillaceae; Latilactobacillus
Glycoside Hydrolases (GH) in 20 proteins; GlycosylTransferases (GT) in 23 proteins; Carbohydrate Esterases (CE) in 1 proteins; Carbohydrate-Binding Modules (CBM) in 5 proteins

GH1
  CYK59_09080 [AZP97096.1]
  CYK59_00585 [AZP95587.1]
  CYK59_00570 [AZP95584.1]
  CYK59_08000 [AZP96907.1]
  CYK59_09610 [AZP97181.1]
  CYK59_01340 (fragment) [AZP95717.1]
  CYK59_09250 [AZP97124.1]
GH4
  CYK59_09095 [AZP97099.1]
GH13
  CYK59_09975 [AZP97240.1]
  CYK59_06360 [AZP96602.1]
  CYK59_09970 [AZP97239.1]
GH25
  CYK59_08035 [AZP96914.1]
GH38
  CYK59_00975 (fragment) [AZP95655.1]
  CYK59_00970 (fragment) [AZP95654.1]
GH65
  CYK59_09960 [AZP97237.1]
GH73
  CYK59_08155 [AZP96936.1]
GH73+CBM50+CBM50+CBM50+CBM50+CBM50
  CYK59_07510 [AZP96817.1]
GH170
  CYK59_01115 [AZP95681.1]
  CYK59_04700 [AZP96296.1]
GT2
  CYK59_07830 [AZP96876.1]
  CYK59_01385 (fragment) [AZP95722.1]
  CYK59_08230 [AZP96950.1]
  CYK59_01130 (fragment) [AZP95684.1]
  CYK59_08270 [AZP96958.1]
  CYK59_08240 [AZP96952.1]
  CYK59_08245 [AZP96953.1]
  CYK59_07865 [AZP96883.1]
  CYK59_07940 [AZP96896.1]
  CYK59_08275 [AZP96959.1]
GT4
  CYK59_00185 (fragment) [AZP95515.1]
  CYK59_02595 [AZP95912.1]
  CYK59_07870 [AZP96884.1]
  CYK59_06400 [AZP96610.1]
  CYK59_04235 (fragment) [AZP96205.1]
GT8+GT8
  CYK59_00995 [AZP95659.1]
GT28
  CYK59_04145 (MurG) [AZP96189.1]
GT51
  CYK59_03265 [AZP96024.1]
  CYK59_05365 [AZP96421.1]
  CYK59_02140 [AZP97307.1]
GT119
  CYK59_04545 [AZP96267.1]
  CYK59_05945 [AZP96528.1]
GT122
  CYK59_07860 [AZP96882.1]
CE9
  CYK59_08335 (NagA) [AZP96969.1]
CBM34+GH13
  CYK59_09980 [AZP97241.1]
CBM50
  CYK59_04840 [AZP96323.1]
  CYK59_06155 [AZP96568.1]
  CYK59_06195 [AZP96572.1]